A KEGG organism pathway
Organism: Aythya fuligula (tufted duck) (Eukaryotes > Animals > Birds > Anseriformes)
Projected from a reference pathway through KEGG orthologs, so not all of it need apply to this organism.

Interactions and regulation (reference wiring, genes placed by orthology)
* GNAS activates ADCY1 group (ADCY1, ADCY3, ADCY5, ADCY6, ADCY7, ADCY8, ADCY9).
* WNT2B group (WNT2B, WNT2, WNT3, WNT3A, WNT4, WNT5A, WNT5B, WNT6, WNT7A, WNT7B, WNT8A, WNT8B, WNT9A, WNT9B, WNT10A, WNT11, WNT16, WNT1, 116491168 [WNT4], 116494628 [WNT11]) activates FZD2 group (FZD2, FZD3, FZD4, FZD5, FZD8, FZD6, FZD7, FZD1, FZD9, FZD10) by phosphorylation.
* FZD2 group activates GNAO1/116501065 [GNAQ]/116501389 [GNAQ] by phosphorylation.
* GNAO1/116501065 [GNAQ]/116501389 [GNAQ] activates DVL1/DVL3 by phosphorylation.
* DVL1/DVL3 inhibits GSK3B.
* GSK3B inhibits CTNNB1 by phosphorylation.
* CTNNB1 activates TCF7 group (TCF7, TCF7L1, TCF7L2, LEF1).
* TCF7 group induces expression of MITF.
* PRKACB activates the complex of EP300/CREBBP + CREB1 group (CREB1, CREB3L2, CREB3L3, CREB3L4, CREB3L1, 116500502 [CREB3], 116501463 [CREB3]) by phosphorylation.
* The complex of EP300/CREBBP + CREB1 group induces expression of MITF.
* KITLG activates KIT.
* KIT activates HRAS/KRAS/NRAS.
* HRAS/KRAS/NRAS activates RAF1.
* RAF1 activates MAP2K1/MAP2K2 by phosphorylation.
* MAP2K1/MAP2K2 activates MAPK1 by phosphorylation.
* MAPK1 activates MITF by phosphorylation.
* MITF induces expression of TYR, TYRP1 and DCT.
* EDN1 activates EDNRB/116494450 [EDNRB].
* EDNRB/116494450 [EDNRB] activates GNAO1 group (GNAO1, GNAI2, GNAI3, 116495054 [GNAI]).
* GNAO1 group activates PLCB4/PLCB1/PLCB2.
* PLCB4/PLCB1/PLCB2 is linked to CALM2 group (CALM2, CALML4, CALM1, 116501561 [CALM], 116501563 [CALM], 116501770 [CALM]) via Calcium cation.
* PLCB4/PLCB1/PLCB2 is linked to PRKCA/PRKCB via Diacylglycerol.
* CALM2 group activates CAMK2D/CAMK2A/CAMK2G.
* PRKCA/PRKCB acts indirectly on PRKACB.
* PRKCB activates TYR by phosphorylation.

Genes
* POMC (116487794): pro-opiomelanocortin [K05228]
* ASIP (116495767): agouti-signaling protein [K08725]
* GNAS (116495569): guanine nucleotide-binding protein G(s) subunit alpha isoform X1 [K04632]
* ADCY1 (116486732): adenylate cyclase type 1 [K08041; EC 4.6.1.1]
* ADCY3 (116488201): adenylate cyclase type 3 isoform X1 [K08043; EC 4.6.1.1]
* ADCY5 (116490539): adenylate cyclase type 5 [K08045; EC 4.6.1.1]
* ADCY6 (116499930): adenylate cyclase type 6 [K08046; EC 4.6.1.1]
* ADCY7 (116494191): adenylate cyclase type 7 [K08047; EC 4.6.1.1]
* ADCY8 (116486321): LOW QUALITY PROTEIN: adenylate cyclase type 8 [K08048; EC 4.6.1.1]
* ADCY9 (116495186): adenylate cyclase type 9 [K08049; EC 4.6.1.1]
* PRKACB (116491750): cAMP-dependent protein kinase catalytic subunit beta isoform X1 [K04345; EC 2.7.11.11]
* CREB1 (116490725): cyclic AMP-responsive element-binding protein 1 isoform X1 [K05870]
* CREB3L2 (116489195): cyclic AMP-responsive element-binding protein 3-like protein 2 [K09048]
* CREB3L3 (116499255): cyclic AMP-responsive element-binding protein 3-like protein 3 [K09048]
* CREB3L4 (116499517): cyclic AMP-responsive element-binding protein 3-like protein 4 [K09048]
* CREB3L1 (116490017): cyclic AMP-responsive element-binding protein 3-like protein 1 isoform X1 [K09048]
* 116500502: LOW QUALITY PROTEIN: cyclic AMP-responsive element-binding protein 3-like protein 4 [K09048]
* 116501463: LOW QUALITY PROTEIN: cyclic AMP-responsive element-binding protein 3-like [K09048]
* EP300 (116488293): histone acetyltransferase p300 [K04498; EC 2.3.1.48]
* CREBBP (116495102): CREB-binding protein isoform X1 [K04498; EC 2.3.1.48]
* MITF (116493232): microphthalmia-associated transcription factor isoform X1 [K09455]
* WNT1 (116499975): proto-oncogene Wnt-1 [K03209]
* WNT2B (116498818): protein Wnt-2b [K00182]
* WNT2 (116499220): protein Wnt-2 [K00182]
* WNT3 (116498525): proto-oncogene Wnt-3 [K00312]
* WNT3A (116486369): protein Wnt-3a [K00312]
* WNT4 (116497629): protein Wnt-4 isoform X1 [K00408]
* 116491168: protein Wnt-4-like [K00408]
* WNT5A (116493258): protein Wnt-5a [K00444]
* WNT5B (116499279): protein Wnt-5b [K00444]
* WNT6 (116490876): protein Wnt-6 [K00445]
* WNT7A (116492923): protein Wnt-7a [K00572]
* WNT7B (116496649): protein Wnt-7b isoform X1 [K00572]
* WNT8A (116494917): protein Wnt-8a [K00714]
* WNT8B (116491309): protein Wnt-8b [K00714]
* WNT9A (116486563): protein Wnt-9a [K01064]
* WNT9B (116498571): protein Wnt-9b [K01064]
* WNT10A (116490879): protein Wnt-10a [K01357]
* 116494628: protein Wnt-11b-like [K01384]
* WNT11 (116499851): protein Wnt-11 [K01384]
* WNT16 (116501975): protein Wnt-16 [K01558]
* FZD7 (116490620): frizzled-7 [K02432]
* FZD1 (116486342): frizzled-1 [K02432]
* FZD2 (116498451): frizzled-2 [K02235]
* FZD3 (116487965): frizzled-3 [K02329]
* FZD4 (116501926): frizzled-4 [K02354]
* FZD5 (116490821): frizzled-5 [K02375]
* FZD8 (116486179): frizzled-8 [K02375]
* FZD6 (116486122): frizzled-6 [K02376]
* FZD9 (116497454): frizzled-9 [K02842]
* FZD10 (116496207): frizzled-10 [K02842]
* GNAO1 (116494182): guanine nucleotide-binding protein G(o) subunit alpha isoform X1 [K04534]
* 116501065: guanine nucleotide-binding protein G(q) subunit alpha [K04634]
* 116501389: guanine nucleotide-binding protein G(q) subunit alpha-like [K04634]
* DVL1 (116497510): segment polarity protein dishevelled homolog DVL-1 isoform X1 [K02353]
* DVL3 (116492758): segment polarity protein dishevelled homolog DVL-3 isoform X1 [K02353]
* GSK3B (116494482): glycogen synthase kinase-3 beta isoform X1 [K03083; EC 2.7.11.26]
* CTNNB1 (116485478): catenin beta-1 [K02105]
* TCF7 (116495052): transcription factor 7 isoform X1 [K02620]
* TCF7L1 (116499387): transcription factor 7-like 1 isoform X1 [K04490]
* TCF7L2 (116491447): transcription factor 7-like 2 isoform X1 [K04491]
* LEF1 (116489255): lymphoid enhancer-binding factor 1 isoform X1 [K04492]
* KITLG (116489625): kit ligand [K05461]
* KIT (116488883): mast/stem cell growth factor receptor Kit [K05091; EC 2.7.10.1]
* HRAS (116490064): GTPase HRas [K02833]
* KRAS (116486326): LOW QUALITY PROTEIN: GTPase KRas [K07827]
* NRAS (116498924): GTPase NRas [K07828]
* RAF1 (116493064): RAF proto-oncogene serine/threonine-protein kinase isoform X1 [K04366; EC 2.7.11.1]
* MAP2K1 (116493377): dual specificity mitogen-activated protein kinase kinase 1 isoform X1 [K04368; EC 2.7.12.2]
* MAP2K2 (116499043): dual specificity mitogen-activated protein kinase kinase 2 [K04369; EC 2.7.12.2]
* MAPK1 (116496022): mitogen-activated protein kinase 1 [K04371; EC 2.7.11.24]
* TYR (116501296): tyrosinase [K00505; EC 1.14.18.1]
* TYRP1 (116500886): 5,6-dihydroxyindole-2-carboxylic acid oxidase [K00506; EC 1.14.18.-]
* DCT (116499607): L-dopachrome tautomerase [K01827; EC 5.3.3.12]
* EDN1 (116485586): endothelin-1 [K16366]
* EDNRB (116488339): LOW QUALITY PROTEIN: endothelin receptor type B [K04198]
* 116494450: endothelin receptor type B-like [K04198]
* GNAI2 (116493166): guanine nucleotide-binding protein G(i) subunit alpha-2 [K04630]
* GNAI3 (116498769): guanine nucleotide-binding protein G(i) subunit alpha [K04630]
* 116495054: guanine nucleotide-binding protein G(i) subunit alpha-1 [K04630]
* PLCB4 (116487397): 1-phosphatidylinositol 4,5-bisphosphate phosphodiesterase beta-4 isoform X1 [K05858; EC 3.1.4.11]
* PLCB1 (116487565): 1-phosphatidylinositol 4,5-bisphosphate phosphodiesterase beta-1 isoform X1 [K05858; EC 3.1.4.11]
* PLCB2 (116490387): 1-phosphatidylinositol 4,5-bisphosphate phosphodiesterase beta-2 [K05858; EC 3.1.4.11]
* CALM2 (116487273): calmodulin-2 [K02183]
* CALML4 (116493714): calmodulin-like protein 4 [K02183]
* CALM1 (116489394): calmodulin-1 [K02183]
* 116501561: calmodulin-beta-like [K02183]
* 116501563: calmodulin-like [K02183]
* 116501770: calmodulin, striated muscle [K02183]
* CAMK2D (116489100): calcium/calmodulin-dependent protein kinase type II subunit delta isoform X1 [K04515; EC 2.7.11.17]
* CAMK2A (116494874): calcium/calmodulin-dependent protein kinase type II subunit alpha isoform X1 [K04515; EC 2.7.11.17]
* CAMK2G (116491384): calcium/calmodulin-dependent protein kinase type II subunit gamma isoform X1 [K04515; EC 2.7.11.17]
* PRKCA (116496571): protein kinase C alpha type [K02677; EC 2.7.11.13]
* PRKCB (116495441): protein kinase C beta type isoform X1 [K19662; EC 2.7.11.13]

Name of this pathway: Melanogenesis - Aythya fuligula (tufted duck)
KEGG pathway aful04916
Class: Organismal Systems > Endocrine system
